# Ribosome - Tetragenococcus halophilus NBRC 12172
KEGG pathway thl03010
Organism: Tetragenococcus halophilus NBRC 12172 (Prokaryotes > Bacteria > Bacilli > Tetragenococcus)
Projected from a reference pathway through KEGG orthologs, so not all of it need apply to this organism.
Class: Genetic Information Processing > Translation

Genes:
- rpsA (TEH_20020): 30S ribosomal protein S1 [K02945]
- rpsB (TEH_19680): 30S ribosomal protein S2 [K02967]
- rpsC (TEH_22750): 30S ribosomal protein S3 [K02982]
- rpsD (TEH_22110): 30S ribosomal protein S4 [K02986]
- rpsE (TEH_22640): 30S ribosomal protein S5 [K02988]
- rpsF (TEH_00070): 30S ribosomal protein S6 [K02990]
- rpsG (TEH_22880): 30S ribosomal protein S7 [K02992]
- rpsH (TEH_22670): 30S ribosomal protein S8 [K02994]
- rpsI (TEH_25070): 30S ribosomal protein S9 [K02996]
- rpsJ (TEH_22820): 30S ribosomal protein S10 [K02946]
- rpsK (TEH_22560): 30S ribosomal protein S11 [K02948]
- rpsL (TEH_22890): 30S ribosomal protein S12 [K02950]
- rpsM (TEH_22570): 30S ribosomal protein S13 [K02952]
- rpsZ (TEH_22680): 30S ribosomal protein S14 type Z [K02954]
- rpsN (TEH_03240): 30S ribosomal protein S14 [K02954]
- rpsO (TEH_05590): 30S ribosomal protein S15 [K02956]
- rpsP (TEH_07850): 30S ribosomal protein S16 [K02959]
- rpsQ (TEH_22720): 30S ribosomal protein S17 [K02961]
- rpsR (TEH_00090): 30S ribosomal protein S18 [K02963]
- rpsS (TEH_22770): 30S ribosomal protein S19 [K02965]
- rpsT (TEH_14450): 30S ribosomal protein S20 [K02968]
- rpsU (TEH_16970): 30S ribosomal protein S21 [K02970]
- rplA (TEH_07000): 50S ribosomal protein L1 [K02863]
- rplB (TEH_22780): 50S ribosomal protein L2 [K02886]
- rplC (TEH_22810): 50S ribosomal protein L3 [K02906]
- rplD (TEH_22800): 50S ribosomal protein L4 [K02926]
- rplE (TEH_22690): 50S ribosomal protein L5 [K02931]
- rplF (TEH_22660): 50S ribosomal protein L6 [K02933]
- rplL (TEH_07020): 50S ribosomal protein L7/L12 [K02935]
- rplI (TEH_00110): 50S ribosomal protein L9 [K02939]
- rplJ (TEH_07010): 50S ribosomal protein L10 [K02864]
- rplK (TEH_06990): 50S ribosomal protein L11 [K02867]
- rplM (TEH_25080): 50S ribosomal protein L13 [K02871]
- rplN (TEH_22710): 50S ribosomal protein L14 [K02874]
- rplO (TEH_22620): 50S ribosomal protein L15 [K02876]
- rplP (TEH_22740): 50S ribosomal protein L16 [K02878]
- rplQ (TEH_22540): 50S ribosomal protein L17 [K02879]
- rplR (TEH_22650): 50S ribosomal protein L18 [K02881]
- rplS (TEH_03120): 50S ribosomal protein L19 [K02884]
- rplT (TEH_02280): 50S ribosomal protein L20 [K02887]
- rplU (TEH_07250): 50S ribosomal protein L21 [K02888]
- rplV (TEH_22760): 50S ribosomal protein L22 [K02890]
- rplW (TEH_22790): 50S ribosomal protein L23 [K02892]
- rplX (TEH_22700): 50S ribosomal protein L24 [K02895]
- rplY (TEH_01720): 50S ribosomal protein L25 [K02897]
- rpmA (TEH_07270): 50S ribosomal protein L27 [K02899]
- rpmB (TEH_22340): 50S ribosomal protein L28 [K02902]
- rpmC (TEH_22730): 50S ribosomal protein L29 [K02904]
- rpmD (TEH_22630): 50S ribosomal protein L30 [K02907]
- rpmE2 (TEH_09900): 50S ribosomal protein L31 type B [K02909]
- rpmF (TEH_03250): 50S ribosomal protein L32 [K02911]
- rpmF (TEH_09000): 50S ribosomal protein L32 [K02911]
- rpmG (TEH_19910): 50S ribosomal protein L33 [K02913]
- rpmG (TEH_06940): 50S ribosomal protein L33 [K02913]
- rpmH (TEH_25540): 50S ribosomal protein L34 [K02914]
- rpmI (TEH_02270): 50S ribosomal protein L35 [K02916]
- rpmJ (TEH_22580): 50S ribosomal protein L36 [K02919]
- TEH_r0090: 16S ribosomal RNA [K01977]
- TEH_r0010: 16S ribosomal RNA [K01977]
- TEH_r0150: 16S ribosomal RNA [K01977]
- TEH_r0060: 16S ribosomal RNA [K01977]
- TEH_r0120: 16S ribosomal RNA [K01977]
- TEH_r0080: 23S ribosomal RNA [K01980]
- TEH_r0020: 23S ribosomal RNA [K01980]
- TEH_r0110: 23S ribosomal RNA [K01980]
- TEH_r0050: 23S ribosomal RNA [K01980]
- TEH_r0140: 23S ribosomal RNA [K01980]
- TEH_r0030: 5S ribosomal RNA [K01985]
- TEH_r0070: 5S ribosomal RNA [K01985]
- TEH_r0100: 5S ribosomal RNA [K01985]
- TEH_r0130: 5S ribosomal RNA [K01985]
- TEH_r0040: 5S ribosomal RNA [K01985]
